Phospholipid biosynthesis in Frigoriglobus tundricola PL17

Genome GCF_013128195.2 (Planctomycetota); 3 of 8 orthologous groups present.

- PlsC, 1-acyl-sn-glycerol-3-phosphate acyltransferase (COG0204; EC 2.3.1.51): FTUN_RS10190 (WP_171470689.1, 402 aa), FTUN_RS15970 (WP_171471683.1, 877 aa), FTUN_RS17980 (WP_171472045.1, 840 aa), FTUN_RS29485 (WP_171474030.1, 222 aa), FTUN_RS34060 (WP_171474825.1, 266 aa)
- Cls, Phosphatidylserine/phosphatidylglycerophosphate/cardiolipin synthase (COG1502; EC 2.7.8.8): FTUN_RS02240 (WP_171469292.1, 481 aa), FTUN_RS34170 (WP_171474843.1, 211 aa)
- PgsA, Phosphatidylglycerophosphate synthase (COG0558; EC 2.7.8.5): FTUN_RS19380 (WP_171472288.1, 194 aa)
Not found in this genome: PlsB (COG2937), CdsA (COG0575), Psd (COG0688), PgpA (COG1267), PgpB (COG0671)
